# Bacterial chemotaxis - Pseudomonas syringae pv. tomato DC3000
KEGG pathway pst02030
Organism: Pseudomonas syringae pv. tomato DC3000 (Prokaryotes > Bacteria > other Gammaproteobacteria > Pseudomonas)
The steps and any description are KEGG's general ones. This genome's genes are matched to them by orthology.
Class: Cellular Processes > Cell motility

Chemotaxis is the process by which cells sense chemical gradients in their environment and then move towards more favorable conditions. In chemotaxis, events at the receptors control autophosphorylation of the CheA histidine kinase, and the phosphohistidine is the substrate for the response regulator CheY, which catalyzes the transfer of the phosphoryl group to a conserved aspartate. The resulting CheY-P can interact with the switch mechanism in the motor. This interaction causes a change in behavior, such as in direction or speed of rotation of flagella.

Interactions and regulation (reference wiring, genes placed by orthology)
* Key: -> activation, -| inhibition, => induced expression, =| repressed expression, --- binding, -+- dissociation, ..> indirect effect, -/- lost interaction, ... state change.
* cheA-1/cheA-2 -> cheY-1/cheY-2; cheB-1/cheB-2/PSPTO_2714 [cheB]; PSPTO_1323 [cheV]/PSPTO_1927 [cheV]/PSPTO_3524 [cheV] (phosphorylation)
* cheB-1/cheB-2/PSPTO_2714 [cheB] -> PSPTO_0912 [mcp] group (PSPTO_0912 [mcp], PSPTO_5553 [mcp], PSPTO_3279 [mcp], PSPTO_3098 [mcp], PSPTO_2526 [mcp], PSPTO_3237 [mcp], PSPTO_5569 [mcp], PSPTO_0117 [mcp], PSPTO_2472 [mcp], PSPTO_4624 [mcp], PSPTO_5352 [mcp], PSPTO_0466 [mcp], PSPTO_1334 [mcp], PSPTO_2475 [mcp], PSPTO_3685 [mcp], PSPTO_1061 [mcp], PSPTO_3379 [mcp], PSPTO_3699 [mcp], PSPTO_5159 [mcp], PSPTO_2480 [mcp], PSPTO_5160 [mcp], PSPTO_2441 [mcp], PSPTO_3480 [mcp], PSPTO_2448 [mcp], PSPTO_0916 [mcp], PSPTO_3577 [mcp], PSPTO_1059 [mcp], PSPTO_0263 [mcp], PSPTO_1008 [mcp], PSPTO_2616 [mcp], PSPTO_3580 [mcp], PSPTO_2883 [mcp], PSPTO_4541 [mcp], PSPTO_0995 [mcp], PSPTO_3680 [mcp]); aer-1/aer-2 (demethylation, inhibition)
* aer-1/aer-2 -> the complex of cheW-1 group (cheW-1, cheW-2, PSPTO_2442 [cheW], PSPTO_1987 [cheW]) + cheA-1/cheA-2
* PSPTO_0912 [mcp] group -> the complex of cheW-1 group + cheA-1/cheA-2
* cheY-1/cheY-2 ..> the complex of fliN + fliM + fliG
* the complex of fliN + fliM + fliG ..> the complex of motA-2/motA-1 + motB/PSPTO_1985 [motB]
* PSPTO_0909 [cheD] -> PSPTO_0912 [mcp] group; aer-1/aer-2
* cheR-1/cheR-2/PSPTO_2713 [cheR] -> PSPTO_0912 [mcp] group; aer-1/aer-2 (methylation, inhibition)
* cheZ -| cheY-1/cheY-2 (dephosphorylation)
* fliN -| cheY-1/cheY-2 (dephosphorylation)
* D-Ribose -> rbsB-1/rbsB-2/PSPTO_2996 [rbsB]
* Dipeptide -> dppA group (dppA, PSPTO_4558 [dppA], PSPTO_4559 [dppA], PSPTO_4557 [dppA], PSPTO_0087 [dppA])

Genes
* PSPTO_0912: methyl-accepting chemotaxis protein [K03406]
* PSPTO_5553: methyl-accepting chemotaxis protein [K03406]
* PSPTO_3279: methyl-accepting chemotaxis protein [K03406]
* PSPTO_3098: methyl-accepting chemotaxis protein [K03406]
* PSPTO_2526: methyl-accepting chemotaxis protein [K03406]
* PSPTO_3237: methyl-accepting chemotaxis protein [K03406]
* PSPTO_5569: methyl-accepting chemotaxis protein [K03406]
* PSPTO_0117: methyl-accepting chemotaxis protein [K03406]
* PSPTO_2472: methyl-accepting chemotaxis protein [K03406]
* PSPTO_4624: methyl-accepting chemotaxis protein [K03406]
* PSPTO_5352: methyl-accepting chemotaxis protein [K03406]
* PSPTO_0466: methyl-accepting chemotaxis protein [K03406]
* PSPTO_1334: methyl-accepting chemotaxis protein [K03406]
* PSPTO_2475: methyl-accepting chemotaxis protein [K03406]
* PSPTO_3685: methyl-accepting chemotaxis protein [K03406]
* PSPTO_1061: methyl-accepting chemotaxis protein [K03406]
* PSPTO_3379: methyl-accepting chemotaxis protein [K03406]
* PSPTO_3699: methyl-accepting chemotaxis protein [K03406]
* PSPTO_5159: methyl-accepting chemotaxis protein [K03406]
* PSPTO_2480: methyl-accepting chemotaxis protein [K03406]
* PSPTO_5160: methyl-accepting chemotaxis protein [K03406]
* PSPTO_2441: methyl-accepting chemotaxis protein [K03406]
* PSPTO_3480: methyl-accepting chemotaxis protein [K03406]
* PSPTO_2448: methyl-accepting chemotaxis protein [K03406]
* PSPTO_0916: methyl-accepting chemotaxis protein, putative [K03406]
* PSPTO_3577: methyl-accepting chemotaxis protein [K03406]
* PSPTO_1059: methyl-accepting chemotaxis protein [K03406]
* PSPTO_0263: methyl-accepting chemotaxis protein [K03406]
* PSPTO_1008: methyl-accepting chemotaxis protein [K03406]
* PSPTO_2616: methyl-accepting chemotaxis protein [K03406]
* PSPTO_3580: methyl-accepting chemotaxis protein [K03406]
* PSPTO_2883: methyl-accepting chemotaxis protein [K03406]
* PSPTO_4541: methyl-accepting chemotaxis protein [K03406]
* PSPTO_0995: methyl-accepting chemotaxis protein [K03406]
* PSPTO_3680: methyl-accepting chemotaxis protein [K03406]
* aer-1 (PSPTO_1648): aerotaxis receptor [K03776]
* aer-2 (PSPTO_2014): aerotaxis receptor [K03776]
* rbsB-1 (PSPTO_2367): ribose ABC transporter, periplasmic ribose-binding protein [K10439]
* rbsB-2 (PSPTO_2399): ribose ABC transporter, periplasmic ribose-binding protein [K10439]
* PSPTO_2996: ribose ABC transporter, periplasmic ribose-binding protein, putative [K10439]
* PSPTO_4558: dipeptide ABC transporter, periplasmic dipeptide-binding protein, putative [K12368]
* PSPTO_4559: dipeptide ABC transporter, periplasmic dipeptide-binding protein [K12368]
* dppA (PSPTO_4561): dipeptide ABC transporter, periplasmic dipeptide-binding protein [K12368]
* PSPTO_4557: peptide ABC transporter, periplasmic peptide-binding protein [K12368]
* PSPTO_0087: bacterial extracellular solute-binding protein, family 5 [K12368]
* cheA-1 (PSPTO_0913): chemotaxis sensor histidine kinase CheA [K03407; EC 2.7.13.3]
* cheA-2 (PSPTO_1982): chemotaxis sensor histidine kinase CheA [K03407; EC 2.7.13.3]
* cheW-1 (PSPTO_0911): chemotaxis protein CheW [K03408]
* cheW-2 (PSPTO_1988): chemotaxis protein CheW [K03408]
* PSPTO_2442: CheW domain protein [K03408]
* PSPTO_1987: CheW domain protein [K03408]
* cheY-1 (PSPTO_0915): chemotaxis protein CheY [K03413]
* cheY-2 (PSPTO_1980): chemotaxis protein CheY [K03413]
* cheZ (PSPTO_1981): chemotaxis protein CheZ [K03414]
* cheB-1 (PSPTO_0908): protein-glutamate methylesterase CheB [K03412; EC 3.1.1.61, 3.5.1.44]
* cheB-2 (PSPTO_1983): protein-glutamate methylesterase CheB [K03412; EC 3.1.1.61, 3.5.1.44]
* PSPTO_2714: protein-glutamate methylesterase, putative [K03412; EC 3.1.1.61, 3.5.1.44]
* PSPTO_1323: chemotaxis protein CheV, putative [K03415]
* PSPTO_1927: chemotaxis protein CheV, putative [K03415]
* PSPTO_3524: chemotaxis protein CheV, putative [K03415]
* PSPTO_0909: chemotaxis protein CheD, putative [K03411; EC 3.5.1.44]
* cheR-1 (PSPTO_0910): chemotaxis protein methyltransferase CheR [K00575; EC 2.1.1.80]
* cheR-2 (PSPTO_1928): chemotaxis protein methyltransferase CheR [K00575; EC 2.1.1.80]
* PSPTO_2713: chemotaxis protein methyltransferase CheR, putative [K00575; EC 2.1.1.80]
* fliG (PSPTO_1959): flagellar motor switch protein FliG [K02410]
* fliM (PSPTO_1969): flagellar motor switch protein FliM [K02416]
* fliN (PSPTO_1970): flagellar motor switch protein FliN [K02417]
* motA-2 (PSPTO_4953): chemotaxis motA protein [K02556]
* motA-1 (PSPTO_1984): chemotaxis motA protein [K02556]
* motB (PSPTO_4952): chemotaxis motB protein [K02557]
* PSPTO_1985: motB protein [K02557]
